A KEGG organism pathway
Organism: Cygnus atratus (black swan) (Eukaryotes > Animals > Birds > Anseriformes)
Derived from the reference map by orthology, which does not show that the pathway is active here.

Interactions and regulation (reference wiring, genes placed by orthology):
* 118251702 [TLR1] binds TLR2/118249208 [TLR2]/118261576 [TLR2].
* TLR2/118249208 [TLR2]/118261576 [TLR2] activates RAC1 and the complex of MYD88 + TOLLIP + TIRAP.
* RAC1 activates PIK3CB group (PIK3CB, PIK3CA, PIK3CD, PIK3R3, PIK3R1, PIK3R2).
* PIK3CB group indirectly activates AKT1/AKT3/AKT2.
* AKT1/AKT3/AKT2 indirectly activates NFKB1.
* NFKB1 induces expression of 118261248 [IL1B], IL6, IL12A/IL12B/118260615 [IL12B], 118254222 [CCL5] and 118254220 [CCL4].
* LY96 binds TLR4.
* TLR4 activates MYD88.
* MYD88 activates IRAK4 and FADD.
* FADD activates CASP8/118243190 [CASP8].
* IRAK4 activates TRAF6.
* TRAF6 activates MAP3K7 and IRF5.
* MAP3K7 activates IKBKB, MAP2K3/MAP2K6 and MAP2K4 by phosphorylation.
* IKBKB phosphorylates NFKBIA.
* NFKBIA inhibits NFKB1.
* MAP2K4 phosphorylates MAPK8/MAPK10/MAPK9.
* MAPK8/MAPK10/MAPK9 phosphorylates FOS/JUN.
* FOS/JUN induces expression of 118261248 [IL1B], IL6, IL12A/IL12B/118260615 [IL12B], 118254222 [CCL5] and 118254220 [CCL4].
* MAP2K3/MAP2K6 phosphorylates MAPK11 group (MAPK11, MAPK12, MAPK13, MAPK14).
* MAPK11 group activates FOS/JUN.
* IRF5 induces expression of 118261248 [IL1B], IL6, IL12A/IL12B/118260615 [IL12B], 118254222 [CCL5], 118253811 [IFNA] and 118257698 [IFNB] group (118257698 [IFNB], 118257699 [IFNB], 118257700 [IFNB], 118257701 [IFNB], 118257702 [IFNB], 118257703 [IFNB], 118257704 [IFNB], 126913675 [IFNB], 126913676 [IFNB]).
* IRF5 is linked to 118254220 [CCL4] (relation type not given).
* 118251701 [TLR6] binds TLR2/118249208 [TLR2]/118261576 [TLR2].
* 118254453 [CD14] activates TLR4.
* The complex of MYD88 + TIRAP activates TRAF6.
* TAB1 binds TAB2 and MAP3K7.
* The complex of IKBKB + CHUK activates NFKB1.
* TLR5 activates MYD88.
* RIPK1 inhibits TRAF6.
* MAP3K8 inhibits NFKB1.
* MAP3K8 phosphorylates MAP2K1/MAP2K2.
* MAP2K1/MAP2K2 phosphorylates MAPK1.
* MAPK1 activates FOS/JUN.
* TLR3 activates TICAM1.
* TICAM1 activates TRAF3 and the complex of TRAF6 + RIPK1.
* The complex of TRAF6 + RIPK1 activates MAP3K7.
* TRAF3 activates the complex of TBK1 + IKBKE.
* The complex of TBK1 + IKBKE activates IRF7 by phosphorylation.
* IRF7 induces expression of 118253811 [IFNA] and 118257698 [IFNB] group.
* TLR7 binds MYD88.
* IRAK4 binds TRAF6.
* TRAF6 activates IRF7 by phosphorylation.
* SPP1 activates IRF7.
* CHUK phosphorylates IRF7.
* 118253811 [IFNA] activates IFNAR1/IFNAR2.
* IFNAR1/IFNAR2 activates JAK1.
* JAK1 activates the complex of STAT2 + STAT1.
* 118257698 [IFNB] group activates IFNAR1/IFNAR2.

Genes:
* PIK3CB (118247018): phosphatidylinositol 4,5-bisphosphate 3-kinase catalytic subunit beta isoform [K00922; EC 2.7.1.153]
* PIK3CA (118253156): phosphatidylinositol 4,5-bisphosphate 3-kinase catalytic subunit alpha isoform [K00922; EC 2.7.1.153]
* PIK3CD (118253338): phosphatidylinositol 4,5-bisphosphate 3-kinase catalytic subunit delta isoform [K00922; EC 2.7.1.153]
* CTSK (118260436): cathepsin K [K01371; EC 3.4.22.38]
* FADD (118250793): FAS-associated death domain protein isoform X1 [K02373]
* NFKB1 (118244650): nuclear factor NF-kappa-B p105 subunit isoform X1 [K02580]
* PIK3R3 (118243598): phosphatidylinositol 3-kinase regulatory subunit gamma isoform X1 [K02649]
* PIK3R1 (118251494): phosphatidylinositol 3-kinase regulatory subunit alpha isoform X2 [K02649]
* PIK3R2 (118258749): phosphatidylinositol 3-kinase regulatory subunit beta [K02649]
* RIPK1 (118251009): LOW QUALITY PROTEIN: receptor-interacting serine/threonine-protein kinase 1 [K02861; EC 2.7.11.1]
* CD40 (118258403): tumor necrosis factor receptor superfamily member 5 [K03160]
* TRAF3 (118250240): TNF receptor-associated factor 3 [K03174]
* TRAF6 (118250786): TNF receptor-associated factor 6 [K03175; EC 2.3.2.27]
* MAP2K1 (118252022): dual specificity mitogen-activated protein kinase kinase 1 [K04368; EC 2.7.12.2]
* MAP2K2 (118258785): dual specificity mitogen-activated protein kinase kinase 2 [K04369; EC 2.7.12.2]
* MAPK1 (118252877): mitogen-activated protein kinase 1 [K04371; EC 2.7.11.24]
* FOS (118244473): LOW QUALITY PROTEIN: protein c-Fos [K04379]
* 118254453: monocyte differentiation antigen CD14-like [K04391]
* RAC1 (118249373): ras-related C3 botulinum toxin substrate 1 isoform X2 [K04392]
* CASP8 (118243184): caspase-8 [K04398; EC 3.4.22.61]
* 118243190: caspase-8-like [K04398; EC 3.4.22.61]
* TAB1 (118250627): TGF-beta-activated kinase 1 and MAP3K7-binding protein 1 [K04403]
* TAB2 (118244069): TGF-beta-activated kinase 1 and MAP3K7-binding protein 2 isoform X1 [K04404]
* MAP3K8 (118247484): mitogen-activated protein kinase kinase kinase 8 [K04415; EC 2.7.11.25]
* MAP3K7 (118254314): mitogen-activated protein kinase kinase kinase 7 isoform X1 [K04427; EC 2.7.11.25]
* MAP2K4 (118255568): dual specificity mitogen-activated protein kinase kinase 4 isoform X1 [K04430; EC 2.7.12.2]
* MAP2K3 (118256504): dual specificity mitogen-activated protein kinase kinase 3 isoform X1 [K04432; EC 2.7.12.2]
* MAP2K6 (118253982): dual specificity mitogen-activated protein kinase kinase 6 isoform X1 [K04433; EC 2.7.12.2]
* MAPK8 (118243928): mitogen-activated protein kinase 8 isoform X1 [K04440; EC 2.7.11.24]
* MAPK10 (118248962): mitogen-activated protein kinase 10 isoform X1 [K04440; EC 2.7.11.24]
* MAPK9 (118254865): mitogen-activated protein kinase 9 isoform X1 [K04440; EC 2.7.11.24]
* MAPK11 (118254235): mitogen-activated protein kinase 11 isoform X1 [K04441; EC 2.7.11.24]
* MAPK12 (118254236): mitogen-activated protein kinase 12 isoform X1 [K04441; EC 2.7.11.24]
* MAPK13 (118255378): mitogen-activated protein kinase 13 [K04441; EC 2.7.11.24]
* MAPK14 (118255379): mitogen-activated protein kinase 14 isoform X1 [K04441; EC 2.7.11.24]
* JUN (118243795): transcription factor Jun [K04448]
* AKT1 (118250209): RAC-alpha serine/threonine-protein kinase [K04456; EC 2.7.11.1]
* AKT3 (118256722): RAC-gamma serine/threonine-protein kinase isoform X1 [K04456; EC 2.7.11.1]
* AKT2 (118261257): LOW QUALITY PROTEIN: RAC-beta serine/threonine-protein kinase [K04456; EC 2.7.11.1]
* CHUK (118247527): inhibitor of nuclear factor kappa-B kinase subunit alpha [K04467; EC 2.7.11.10]
* 118261248: interleukin 1 beta [K04519]
* MYD88 (118251776): myeloid differentiation primary response protein MyD88 [K04729]
* IRAK4 (118246720): interleukin-1 receptor-associated kinase 4 [K04733; EC 2.7.11.1]
* NFKBIA (118244752): NF-kappa-B inhibitor alpha [K04734]
* IFNAR1 (118247660): interferon alpha/beta receptor 1 isoform X1 [K05130]
* IFNAR2 (118247624): interferon alpha/beta receptor 2 isoform X2 [K05131]
* 118251702: toll-like receptor 1 [K05398]
* LY96 (118256283): lymphocyte antigen 96 [K05400]
* TLR3 (118253475): toll-like receptor 3 [K05401]
* TOLLIP (118244837): toll-interacting protein [K05402]
* TIRAP (118252530): toll-interleukin 1 receptor (TIR) domain-containing adaptor protein [K05403]
* TLR7 (118245755): toll-like receptor 7 [K05404]
* IL6 (118255869): interleukin-6 [K05405]
* IL12A (118258017): interleukin 12A [K05406]
* TBK1 (118246666): serine/threonine-protein kinase TBK1 [K05410; EC 2.7.11.10]
* CD80 (118244911): T-lymphocyte activation antigen CD80 [K05412]
* CD86 (118259820): T-lymphocyte activation antigen CD86 [K05413]
* 118253811: interferon kappa-like [K05414]
* 118257698: interferon-like [K05415]
* 118257699: LOW QUALITY PROTEIN: interferon [K05415]
* 118257700: interferon [K05415]
* 118257701: LOW QUALITY PROTEIN: interferon [K05415]
* 118257702: interferon [K05415]
* 118257703: interferon [K05415]
* 118257704: interferon-like [K05415]
* 126913675: interferon [K05415]
* 126913676: interferon [K05415]
* IL12B (118256742): interleukin 12B [K05425]
* 118260615: interleukin 12B [K05425]
* TICAM1 (118258726): TIR domain-containing adapter molecule 1 [K05842]
* SPP1 (118248520): secreted phosphoprotein 1 [K06250]
* IKBKB (118256066): inhibitor of nuclear factor kappa-B kinase subunit beta isoform X1 [K07209; EC 2.7.11.10]
* IKBKE (118255445): inhibitor of nuclear factor kappa-B kinase subunit epsilon isoform X2 [K07211; EC 2.7.11.10]
* IRF5 (118260787): interferon regulatory factor 5 [K09446]
* IRF7 (118250835): interferon regulatory factor 7 [K09447]
* 118249208: toll-like receptor 2 type-1 [K10159]
* TLR2 (118249271): toll-like receptor 2 [K10159]
* 118261576: toll-like receptor 2 [K10159]
* TLR4 (118252184): toll-like receptor 4 [K10160]
* TLR5 (118253844): toll-like receptor 5 [K10168]
* 118251701: toll-like receptor 1 [K10169]
* JAK1 (118256994): tyrosine-protein kinase JAK1 [K11217; EC 2.7.10.2]
* STAT1 (118261546): signal transducer and activator of transcription 1-alpha/beta isoform X1 [K11220]
* STAT2 (118260153): signal transducer and activator of transcription 2 [K11221]
* 118254222: C-C motif chemokine 5 [K12499]
* 118254220: C-C motif chemokine 3-like isoform X1 [K12964]

Name of this pathway: Toll-like receptor signaling pathway - Cygnus atratus (black swan)
KEGG pathway cata04620
Class: Organismal Systems > Immune system

Specific families of pattern recognition receptors are responsible for detecting microbial pathogens and generating innate immune responses. Toll-like receptors (TLRs) are membrane-bound receptors identified as homologs of Toll in Drosophila. Mammalian TLRs are expressed on innate immune cells, such as macrophages and dendritic cells, and respond to the membrane components of Gram-positive or Gram-negative bacteria. Pathogen recognition by TLRs provokes rapid activation of innate immunity by inducing production of proinflammatory cytokines and upregulation of costimulatory molecules. TLR signaling pathways are separated into two groups: a MyD88-dependent pathway that leads to the production of proinflammatory cytokines with quick activation of NF-{kappa}B and MAPK, and a MyD88-independent pathway associated with the induction of IFN-beta and IFN-inducible genes, and maturation of dendritic cells with slow activation of NF-{kappa}B and MAPK.
